A KEGG organism pathway
Organism: Bos javanicus (banteng) (Eukaryotes > Animals > Mammals > Artiodactyla)
Derived from the reference map by orthology, which does not show that the pathway is active here.
Only part of this genome's gene assignments is listed here.

## Interactions and regulation (reference wiring, genes placed by orthology)
PDGFRA activates PIK3CD group (PIK3CD, PIK3CA, PIK3CB, PIK3R1, PIK3R3, PIK3R2) and GRB2.
GRB2 activates SOS2/SOS1.
SOS2/SOS1 activates KRAS/NRAS.
KRAS/NRAS activates RAF1.
RAF1 activates MAP2K1/MAP2K2 by phosphorylation.
MAP2K1/MAP2K2 activates MAPK1/MAPK3 by phosphorylation.
MAPK1/MAPK3 activates ELK1 and SP1.
PIK3CD group activates Phosphatidylinositol-3,4,5-trisphosphate.
Phosphatidylinositol-3,4,5-trisphosphate activates AKT3/AKT2/AKT1.
AKT3/AKT2/AKT1 activates IKBKG/CHUK/IKBKB by phosphorylation.
AKT3/AKT2/AKT1 inhibits the complex of TSC2 + TSC1.
The complex of TSC2 + TSC1 inhibits RHEB.
RHEB activates MTOR.
MTOR inhibits EIF4EBP1 by phosphorylation.
MTOR activates RPS6KB1/RPS6KB2 by phosphorylation.
IKBKG/CHUK/IKBKB indirectly activates NFKB1/RELA.
EGFR activates GRB2.
EGFR indirectly activates PIK3CD group.
TNF activates TNFRSF1A.
TNFRSF1A activates the complex of RIPK1 + TRADD + TRAF5 + TRAF2.
The complex of RIPK1 + TRADD + TRAF5 + TRAF2 activates CHUK/IKBKB/IKBKG.
CHUK/IKBKB/IKBKG phosphorylates NFKBIA.
NFKBIA dissociates from NFKB1/RELA.
NFKB1/RELA induces expression of 133231811 [CCL2], CCL5, CXCL8 and IL6.
RAC2 inhibits RHOA.
TBK1 activates IRF3 by phosphorylation.
IRF3 induces expression of 133252533 [IFNA]/133253385 [IFNA].
IL1B activates IL1R1.
IL1R1 indirectly activates CHUK/IKBKB/IKBKG.
GNB1 group (GNB1, GNB5, GNG5, GNG7, GNG10, GNG11, GNG13) activates PIK3CD group.
AKT3/AKT2/AKT1 activates CHUK/IKBKB/IKBKG by phosphorylation.
GNA11/133252724 [GNAQ] activates PLCB3 group (PLCB3, PLCB2, PLCB1, PLCB4).
PLCB3 group activates D-myo-Inositol 1,4,5-trisphosphate and Diacylglycerol.
D-myo-Inositol 1,4,5-trisphosphate activates ITPR1/ITPR2.
Calcium cation activates 133233461 [CALM].
133233461 [CALM] binds PPP3CB group (PPP3CB, PPP3CA, PPP3CC, PPP3R2, PPP3R1).
PPP3CB group activates NFATC1 group (NFATC1, NFATC2, NFATC3, NFATC4) by dephosphorylation.
NFATC1 group induces expression of CXCL8 and PTGS2.
PTGS2 indirectly activates Prostaglandin E2.
Prostaglandin E2 activates PTGER1 group (PTGER1, PTGER2, PTGER3, PTGER4).
PTGER1 group activates GNAS/133259478 [GNAS], GNAI2/GNAI3/GNAI1 and GNB1 group.
PIK3CD group indirectly activates AKT3/AKT2/AKT1.
AKT3/AKT2/AKT1 inhibits GSK3B.
GSK3B inhibits CTNNB1.
CTNNB1 induces expression of CCND1 and MYC.
GNAI2/GNAI3/GNAI1 inhibits ADCY1 group (ADCY1, ADCY2, ADCY3, ADCY4, ADCY5, ADCY6, ADCY7, ADCY8, ADCY9).
ADCY1 group indirectly activates PRKACB/PRKACA.
PRKACB/PRKACA indirectly activates CTNNB1.
GNAS/133259478 [GNAS] activates ADCY1 group.
GNA13 activates ARHGEF1/ARHGEF11/ARHGEF12.
ARHGEF1/ARHGEF11/ARHGEF12 activates RHOA.
RHOA activates ROCK1/ROCK2.
ROCK1/ROCK2 activates CTNNB1.
IL6 activates IL6R.
IL6R activates JAK1.
JAK1 activates STAT3.
STAT3 induces expression of CCND1 and PTGS2.
GNB1 group activates PLCB3 group.
GNB1 group indirectly activates RHOA.
MAPK14 group (MAPK14, MAPK13, MAPK12, MAPK11) indirectly activates CREB1 group (CREB1, ATF4, CREB3L1, CREB3L4, CREB3L2, CREB3L3, CREB3, CREB5, ATF6B).
CXCL12 activates CXCR4.
CXCR4 activates GNB1 group.
PRKACB/PRKACA activates CREB1 group.
Calcium cation activates PRKCA/PRKCB/PRKCG.
PRKCA/PRKCB/PRKCG indirectly activates PTK2B.
PTK2B activates the complex of PTK2 + CRKL/CRK + BCAR1 + PXN.
IL10RA/IL10RB activates JAK1.
TAP1/TAP2 binds the complex of PDIA3 + CALR.
MDM2 inhibits TP53.
CCL5 activates CCR3/CCR5.
The complex of CDK4/CDK6 + CCND1 phosphorylates RB1.
RB1 dissociates from E2F1/E2F2.
TNFRSF1A binds TRADD.
TRADD activates FADD.
FADD activates CASP8.
CASP8 activates CASP3.
FASLG activates FAS.
FAS activates FADD.
CASP9 activates CASP3.

## Genes
PIK3CD (133227815): phosphatidylinositol-4,5-bisphosphate 3-kinase catalytic subunit alpha/beta/delta [K00922; EC 2.7.1.153]
PIK3CA (133246704): phosphatidylinositol-4,5-bisphosphate 3-kinase catalytic subunit alpha/beta/delta [K00922; EC 2.7.1.153]
PIK3CB (133249688): phosphatidylinositol-4,5-bisphosphate 3-kinase catalytic subunit alpha/beta/delta [K00922; EC 2.7.1.153]
CDK4 (133247652): cyclin-dependent kinase 4 [K02089; EC 2.7.11.22]
CDK6 (133245824): cyclin-dependent kinase 6 [K02091; EC 2.7.11.22]
CTNNB1 (133235098): catenin beta 1 [K02105]
BAX (133230911): apoptosis regulator BAX [K02159]
133233461: calmodulin-alpha-like [K02183]
CASP3 (133239873): caspase 3 [K02187; EC 3.4.22.56]
FADD (133241586): FAS-associated death domain protein [K02373]
NFKB1 (133249306): nuclear factor NF-kappa-B p105 subunit [K02580]
PIK3R1 (133233505): phosphoinositide-3-kinase regulatory subunit alpha/beta/delta [K02649]
PIK3R3 (133244661): phosphoinositide-3-kinase regulatory subunit alpha/beta/delta [K02649]
PIK3R2 (133250392): phosphoinositide-3-kinase regulatory subunit alpha/beta/delta [K02649]
PRKCA (133232989): classical protein kinase C alpha type [K02677; EC 2.7.11.13]
RIPK1 (133236783): receptor-interacting serine/threonine-protein kinase 1 [K02861; EC 2.7.11.1]
GSK3B (133237455): glycogen synthase kinase 3 beta [K03083; EC 2.7.11.26]
SOS2 (133255258): son of sevenless [K03099]
SOS1 (133256909): son of sevenless [K03099]
TNF (133236889): tumor necrosis factor superfamily, member 2 [K03156]
TNFRSF1A (133248262): tumor necrosis factor receptor superfamily member 1A [K03158]
TRADD (133230304): tumor necrosis factor receptor type 1-associated DEATH domain protein [K03171]
TRAF2 (133257791): TNF receptor-associated factor 2 [K03173; EC 2.3.2.27]
CCR3 (133235475): C-C chemokine receptor type 3 [K04178]
CCR5 (133235479): C-C chemokine receptor type 5 [K04180]
CXCR4 (133260564): C-X-C chemokine receptor type 4 [K04189]
PTGER1 (133250529): prostaglandin E receptor 1 [K04258]
PTGER2 (133255626): prostaglandin E receptor 2 [K04259]
PTGER3 (133244423): prostaglandin E receptor 3 [K04260]
PTGER4 (133233646): prostaglandin E receptor 4 [K04261]
PRKACB (133244383): protein kinase A [K04345; EC 2.7.11.11]
PRKACA (133250541): protein kinase A [K04345; EC 2.7.11.11]
PPP3CB (133240473): serine/threonine-protein phosphatase 2B catalytic subunit [K04348; EC 3.1.3.16]
PPP3CA (133249319): serine/threonine-protein phosphatase 2B catalytic subunit [K04348; EC 3.1.3.16]
PPP3CC (133253335): serine/threonine-protein phosphatase 2B catalytic subunit [K04348; EC 3.1.3.16]
EGFR (133234980): epidermal growth factor receptor [K04361; EC 2.7.10.1]
PDGFRA (133249547): platelet-derived growth factor receptor alpha [K04363; EC 2.7.10.1]
GRB2 (133232885): growth factor receptor-bound protein 2 [K04364]
RAF1 (133235543): RAF proto-oncogene serine/threonine-protein kinase [K04366; EC 2.7.11.1]
MAP2K1 (133255661): mitogen-activated protein kinase kinase 1 [K04368; EC 2.7.12.2]
MAP2K2 (133250870): mitogen-activated protein kinase kinase 2 [K04369; EC 2.7.12.2]
MAPK1 (133229177): mitogen-activated protein kinase 1/3 [K04371; EC 2.7.11.24]
MAPK3 (133238450): mitogen-activated protein kinase 1/3 [K04371; EC 2.7.11.24]
ATF4 (133248413): cyclic AMP-dependent transcription factor ATF-4 [K04374]
ELK1 (133243260): ETS domain-containing protein Elk-1 [K04375]
MYC (133260342): Myc proto-oncogene protein [K04377]
IL1R1 (133256751): interleukin 1 receptor type I [K04386]
FASLG (133227752): tumor necrosis factor ligand superfamily member 6 [K04389]
FAS (133239139): tumor necrosis factor receptor superfamily member 6 [K04390]
CASP8 (133227120): caspase 8 [K04398; EC 3.4.22.61]
CASP9 (133227983): caspase 9 [K04399; EC 3.4.22.62]
CRKL (133229190): C-crk adapter molecule crk [K04438]
CRK (133231904): C-crk adapter molecule crk [K04438]
MAPK14 (133236154): p38 MAP kinase [K04441; EC 2.7.11.24]
MAPK13 (133236156): p38 MAP kinase [K04441; EC 2.7.11.24]
MAPK12 (133248575): p38 MAP kinase [K04441; EC 2.7.11.24]
MAPK11 (133248576): p38 MAP kinase [K04441; EC 2.7.11.24]
NFATC1 (133237428): nuclear factor of activated T-cells, cytoplasmic 1 [K04446]
TP53 (133231389): tumor protein p53 [K04451]
AKT3 (133227689): RAC serine/threonine-protein kinase [K04456; EC 2.7.11.1]
AKT2 (133230605): RAC serine/threonine-protein kinase [K04456; EC 2.7.11.1]
AKT1 (133234666): RAC serine/threonine-protein kinase [K04456; EC 2.7.11.1]
CHUK (133239280): inhibitor of nuclear factor kappa-B kinase subunit alpha [K04467; EC 2.7.11.10]
CCND1 (133241580): G1/S-specific cyclin-D1 [K04503]
RHOA (133235749): Ras homolog gene family, member A [K04513]
ROCK1 (133237593): Rho-associated protein kinase 1 [K04514; EC 2.7.11.39]
IL1B (133257086): interleukin 1 beta [K04519]
GNB1 (133227933): guanine nucleotide-binding protein G(I)/G(S)/G(T) subunit beta-1 [K04536]
GNB5 (133254641): guanine nucleotide-binding protein subunit beta-5 [K04539]
GNG5 (133244378): guanine nucleotide-binding protein G(I)/G(S)/G(O) subunit gamma-5 [K04542]
GNG7 (133250926): guanine nucleotide-binding protein G(I)/G(S)/G(O) subunit gamma-7 [K04543]
GNG10 (133253157): guanine nucleotide-binding protein G(I)/G(S)/G(O) subunit gamma-10 [K04545]
GNG11 (133245833): guanine nucleotide-binding protein G(I)/G(S)/G(O) subunit gamma-11 [K04546]
GNG13 (133238056): guanine nucleotide-binding protein G(I)/G(S)/G(O) subunit gamma-13 [K04547]
GNAI2 (133235379): guanine nucleotide-binding protein G(i) subunit alpha [K04630]
GNAI3 (133244154): guanine nucleotide-binding protein G(i) subunit alpha [K04630]
GNAI1 (133245990): guanine nucleotide-binding protein G(i) subunit alpha [K04630]
GNAS (133259475): guanine nucleotide-binding protein G(s) subunit alpha [K04632]
133259478: guanine nucleotide-binding protein G(s) subunit alpha [K04632]
133252724: guanine nucleotide-binding protein G(q) subunit alpha [K04634]
GNA11 (133250903): guanine nucleotide-binding protein subunit alpha-11 [K04635]
GNA13 (133232981): guanine nucleotide-binding protein subunit alpha-13 [K04639]
SP1 (133247300): transcription factor Sp1 [K04684]
RPS6KB1 (133231708): ribosomal protein S6 kinase beta [K04688; EC 2.7.11.1]
RPS6KB2 (133241528): ribosomal protein S6 kinase beta [K04688; EC 2.7.11.1]
STAT3 (133232446): signal transducer and activator of transcription 3 [K04692]
NFKBIA (133233948): NF-kappa-B inhibitor alpha [K04734]
RELA (133241457): transcription factor p65 [K04735]
ITPR1 (133235182): inositol 1,4,5-triphosphate receptor type 1 [K04958]
ITPR2 (133247993): inositol 1,4,5-triphosphate receptor type 2 [K04959]
133228751: C-X-C chemokine receptor type 2 [K05050]
IL6R (133240161): interleukin 6 receptor [K05055]
IL10RA (133261797): interleukin 10 receptor alpha [K05134]
IL10RB (133245567): interleukin 10 receptor beta [K05135]
IL6 (133245937): interleukin 6 [K05405]
TBK1 (133247597): TANK-binding kinase 1 [K05410; EC 2.7.11.10]
IRF3 (133230944): interferon regulatory factor 3 [K05411]
133252533: interferon alpha-1-like [K05414]
133253385: interferon alpha-G-like [K05414]
CX3CL1 (133230218): C-X3-C motif chemokine 1 [K05508]
TAP1 (133236068): ATP-binding cassette, subfamily B (MDR/TAP), member 2 [K05653; EC 7.4.2.14]
TAP2 (133236069): ATP-binding cassette, subfamily B (MDR/TAP), member 3 [K05654; EC 7.4.2.14]
PTK2 (133260283): focal adhesion kinase 1 [K05725; EC 2.7.10.2]
BCAR1 (133229961): breast cancer anti-estrogen resistance 1 [K05726]
PXN (133228922): paxillin [K05760]
PLCB3 (133241372): phosphatidylinositol phospholipase C, beta [K05858; EC 3.1.4.11]
PLCB2 (133256051): phosphatidylinositol phospholipase C, beta [K05858; EC 3.1.4.11]
PLCB1 (133258896): phosphatidylinositol phospholipase C, beta [K05858; EC 3.1.4.11]
PLCB4 (133258898): phosphatidylinositol phospholipase C, beta [K05858; EC 3.1.4.11]
CREB1 (133227791): cyclic AMP-responsive element-binding protein 1 [K05870]
PTK2B (133252905): focal adhesion kinase 2 [K05871; EC 2.7.10.2]
PPP3R2 (133253092): serine/threonine-protein phosphatase 2B regulatory subunit [K06268]
PPP3R1 (133257231): serine/threonine-protein phosphatase 2B regulatory subunit [K06268]
ITGAV (133257476): integrin alpha V [K06487]
ITGB3 (133232606): integrin beta 3 [K06493]
RB1 (133258224): retinoblastoma-associated protein [K06618]
MDM2 (133247565): E3 ubiquitin-protein ligase Mdm2 [K06643; EC 2.3.2.27]
MTOR (133227796): serine/threonine-protein kinase mTOR [K07203; EC 2.7.11.1]
EIF4EBP1 (133240001): eukaryotic translation initiation factor 4E binding protein 1 [K07205]
TSC1 (133257684): tuberous sclerosis 1 [K07206]
TSC2 (133238107): tuberous sclerosis 2 [K07207]
RHEB (133246666): Ras homolog enriched in brain [K07208]
IKBKB (133240049): inhibitor of nuclear factor kappa-B kinase subunit beta [K07209; EC 2.7.11.10]
IKBKG (133242832): inhibitor of nuclear factor kappa-B kinase subunit gamma [K07210]
ARHGEF12 (133261857): Rho guanine nucleotide exchange factor 12 [K07532]
KRAS (133248006): GTPase KRas [K07827]
NRAS (133243503): GTPase NRas [K07828]
RAC2 (133247934): Ras-related C3 botulinum toxin substrate 2 [K07860]
ADCY1 (133246280): adenylate cyclase 1 [K08041; EC 4.6.1.1]
ADCY2 (133233764): adenylate cyclase 2 [K08042; EC 4.6.1.1]
ADCY3 (133257352): adenylate cyclase 3 [K08043; EC 4.6.1.1]
ADCY4 (133255752): adenylate cyclase 4 [K08044; EC 4.6.1.1]
ADCY5 (133241582): adenylate cyclase 5 [K08045; EC 4.6.1.1]
ADCY6 (133247454): adenylate cyclase 6 [K08046; EC 4.6.1.1]
ADCY7 (133230152): adenylate cyclase 7 [K08047; EC 4.6.1.1]
ADCY8 (133260332): adenylate cyclase 8 [K08048; EC 4.6.1.1]
ADCY9 (133238190): adenylate cyclase 9 [K08049; EC 4.6.1.1]
PDIA3 (133234481): protein disulfide-isomerase A3 [K08056; EC 5.3.4.1]
CALR (133250573): calreticulin [K08057]
CREB5 (133246201): cyclic AMP-responsive element-binding protein 5 [K09047]
CREB3L1 (133227026): cyclic AMP-responsive element-binding protein 3 [K09048]
CREB3L4 (133240447): cyclic AMP-responsive element-binding protein 3 [K09048]
CREB3L2 (133246471): cyclic AMP-responsive element-binding protein 3 [K09048]
CREB3L3 (133250867): cyclic AMP-responsive element-binding protein 3 [K09048]
CREB3 (133253303): cyclic AMP-responsive element-binding protein 3 [K09048]
ATF6B (133236476): cyclic AMP-dependent transcription factor ATF-6 beta [K09049]
E2F2 (133233586): transcription factor E2F2 [K09389]
TRAF5 (133228150): TNF receptor-associated factor 5 [K09849]
CXCL8 (133249692): interleukin 8 [K10030]
CXCL12 (133240612): C-X-C motif chemokine 12 [K10031]
JAK1 (133244473): Janus kinase 1 [K11217; EC 2.7.10.2]
PTGS2 (133228103): prostaglandin-endoperoxide synthase 2 [K11987; EC 1.14.99.1]
ARHGEF1 (133230680): Rho guanine nucleotide exchange factor 1 [K12330]
ARHGEF11 (133239219): Rho guanine nucleotide exchange factor 11 [K12331]
CCL5 (133231783): C-C motif chemokine 5 [K12499]
133231775: C-C motif chemokine 4 [K12964]
BAK1 (133236113): Bcl-2 homologous antagonist/killer [K14021]
133231811: C-C motif chemokine 2 [K14624]
NFATC2 (133259904): nuclear factor of activated T-cells, cytoplasmic 2 isoform X1 [K17332]
NFATC3 (133230336): nuclear factor of activated T-cells, cytoplasmic 3 [K17333]
NFATC4 (133255753): nuclear factor of activated T-cells, cytoplasmic 4 [K17334]
ROCK2 (133257436): Rho-associated protein kinase 2 [K17388; EC 2.7.11.39]
E2F1 (133259620): transcription factor E2F1 [K17454]
PRKCB (133238399): classical protein kinase C beta type [K19662; EC 2.7.11.13]
PRKCG (133231035): classical protein kinase C gamma type [K19663; EC 2.7.11.13]

Name of this pathway: Human cytomegalovirus infection - Bos javanicus (banteng)
KEGG pathway bjv05163
Class: Human Diseases > Infectious disease: viral
